Pathway: Terpenoid backbone biosynthesis - Ciona intestinalis (yellow sea squirt)
KEGG pathway cin00900
Organism: Ciona intestinalis (yellow sea squirt) (Eukaryotes > Animals > other Chordates > Tunicates)
Genes are placed on KEGG's reference pathway by orthology. The organism may not use every step.
Class: Metabolism > Metabolism of terpenoids and polyketides

C5 isoprenoid biosynthesis, mevalonate pathway (module M00095, complete in this genome):
(1) Acetyl-CoA <=> Acetoacetyl-CoA. 2 Acetyl-CoA <=> CoA + Acetoacetyl-CoA (R00238, EC 2.3.1.9). Catalysed by acetyl-CoA C-acetyltransferase: 100177845.
(2) Acetoacetyl-CoA + Acetyl-CoA => (S)-3-Hydroxy-3-methylglutaryl-CoA. (S)-3-Hydroxy-3-methylglutaryl-CoA + CoA <=> Acetyl-CoA + H2O + Acetoacetyl-CoA (R01978, EC 2.3.3.10). Catalysed by hydroxymethylglutaryl-CoA synthase: 100175295.
(3) (S)-3-Hydroxy-3-methylglutaryl-CoA => (R)-Mevalonate. (R)-Mevalonate + CoA + 2 NADP+ <=> (S)-3-Hydroxy-3-methylglutaryl-CoA + 2 NADPH + 2 H+ (R02082, EC 1.1.1.34). Catalysed by hydroxymethylglutaryl-CoA reductase (NADPH): 100187175.
(4) (R)-Mevalonate => (R)-5-Phosphomevalonate. ATP + (R)-Mevalonate <=> ADP + (R)-5-Phosphomevalonate (R02245, EC 2.7.1.36). Catalysed by mevalonate kinase: 100185592.
(5) (R)-5-Phosphomevalonate => (R)-5-Diphosphomevalonate. ATP + (R)-5-Phosphomevalonate <=> ADP + (R)-5-Diphosphomevalonate (R03245, EC 2.7.4.2). Catalysed by phosphomevalonate kinase: 104266854.
(6) (R)-5-Diphosphomevalonate => Isopentenyl diphosphate. ATP + (R)-5-Diphosphomevalonate <=> ADP + Orthophosphate + Isopentenyl diphosphate + CO2 (R01121, EC 4.1.1.33). Catalysed by diphosphomevalonate decarboxylase: 100178513.
(7) Isopentenyl diphosphate <=> Dimethylallyl diphosphate (R01123, EC 5.3.3.2). Catalysed by isopentenyl-diphosphate Delta-isomerase: 104266771.

C10-C20 isoprenoid biosynthesis, bacteria (module M00364, partly present):
(1) Dimethylallyl diphosphate + Isopentenyl diphosphate => Geranyl diphosphate. Dimethylallyl diphosphate + Isopentenyl diphosphate <=> Diphosphate + Geranyl diphosphate (R01658, EC 2.5.1.1). Catalysed by farnesyl diphosphate synthase: 100176910.
(2) Geranyl diphosphate + Isopentenyl diphosphate => trans,trans-Farnesyl diphosphate. Geranyl diphosphate + Isopentenyl diphosphate <=> Diphosphate + trans,trans-Farnesyl diphosphate (R02003, EC 2.5.1.10). Catalysed by farnesyl diphosphate synthase: 100176910.
(3) trans,trans-Farnesyl diphosphate + Isopentenyl diphosphate => Geranylgeranyl diphosphate. Reaction R02061. No gene is listed for this step.

Further reactions:
* trans,trans-Farnesyl diphosphate => ditrans,polycis-Polyprenyl diphosphate. trans,trans-Farnesyl diphosphate + n Isopentenyl diphosphate <=> ditrans,polycis-Polyprenyl diphosphate + n Diphosphate (R05556, EC 2.5.1.87). Catalysed by ditrans,polycis-polyprenyl diphosphate synthase: 100179261; dehydrodolichyl diphosphate syntase complex subunit NUS1: 100176533.
* trans,trans-Farnesyl diphosphate => all-trans-Decaprenyl diphosphate. trans,trans-Farnesyl diphosphate + 7 Isopentenyl diphosphate <=> all-trans-Decaprenyl diphosphate + 7 Diphosphate (R09249, EC 2.5.1.91). Catalysed by decaprenyl-diphosphate synthase subunit 1: 100175803; decaprenyl-diphosphate synthase subunit 2: 113474070.
* S-Farnesyl protein => Protein C-terminal S-farnesyl-L-cysteine. S-Farnesyl protein + H2O <=> Protein C-terminal S-farnesyl-L-cysteine + Peptide (R09845, EC 3.4.24.84). Catalysed by STE24 endopeptidase: 100176674; intramembrane prenyl-peptidase: 100184780.
* Protein C-terminal S-farnesyl-L-cysteine => Protein C-terminal S-farnesyl-L-cysteine methyl ester. S-Adenosyl-L-methionine + Protein C-terminal S-farnesyl-L-cysteine <=> S-Adenosyl-L-homocysteine + Protein C-terminal S-farnesyl-L-cysteine methyl ester (R04496, EC 2.1.1.100). Catalysed by protein-S-isoprenylcysteine O-methyltransferase: 100180736.
* Farnesylcysteine => 2-trans,6-trans-Farnesal. Farnesylcysteine + Oxygen + H2O <=> 2-trans,6-trans-Farnesal + L-Cysteine + Hydrogen peroxide (R09562, EC 1.8.3.5, 1.8.3.6). Catalysed by prenylcysteine oxidase / farnesylcysteine lyase: 100186242.

Modules complete in this genome:
* C5 isoprenoid biosynthesis, mevalonate pathway (M00095)
